One subsystem of Path2Models BMID000000141291, a genome-scale metabolic model of Canis familiaris: 9 reactions and 10 genes.
The model assigns no subsystems; reactions are grouped by the KEGG pathway of their KEGG reaction, so a group may be only a fragment of its pathway. Arrows are two-way because the pipeline did not curate directions.

- UDP + MNXM9333 <=> alpha-N-Acetyl-D-glucosaminyl-(1->4)-beta-D-glucuronosyl-(1->3)-beta-D-galactosyl-(1->3)-beta-D-galactosyl-(1->4)-beta-D-xylosylproteoglycan + UDP-alpha-D-glucuronate(3-) in the intracellular. MNXR59976_i (EC 2.4.1.225), encoded by EXT2 or EXT1.
- H(+) + UDP + alpha-N-Acetyl-D-glucosaminyl-(1->4)-beta-D-glucuronosyl-(1->3)-beta-D-galactosyl-(1->3)-beta-D-galactosyl-(1->4)-beta-D-xylosylproteoglycan <=> UDP-N-acetyl-alpha-D-glucosamine(2-) + 3-beta-D-Glucuronosyl-3-beta-D-galactosyl-4-beta-D-galactosyl-O-beta-D-xylosylprotein in the intracellular. UDP-N-acetyl-D-glucosamine:beta-D-glucuronosyl-(1->3)-beta-D-galactosyl-(1->3)-beta-D-galactosyl-(1->4)-beta-D-xylosyl-proteoglycan (EC 2.4.1.223), encoded by EXTL2 or EXTL3.
- UDP + 3-beta-D-Glucuronosyl-3-beta-D-galactosyl-4-beta-D-galactosyl-O-beta-D-xylosylprotein <=> 3-beta-D-Galactosyl-4-beta-D-galactosyl-O-beta-D-xylosylprotein + UDP-alpha-D-glucuronate(3-) in the intracellular. UDPglucuronate:3-beta-D-galactosyl-4-beta-D-galactosyl-O-beta-D-xylosylprotein D-glucuronosyltransferase (EC 2.4.1.135), encoded by B3GAT3.
- UDP + 3-beta-D-Galactosyl-4-beta-D-galactosyl-O-beta-D-xylosylprotein <=> UDP-alpha-D-galactose + MNXM9277 in the intracellular. MNXR59969_i (EC 2.4.1.134), encoded by B3GALT6.
- UDP + MNXM9277 <=> UDP-alpha-D-galactose + D-Xylosylprotein in the intracellular. MNXR59968_i (EC 2.4.1.133), encoded by B4GALT7.
- H(+) + UDP + D-Xylosylprotein <=> UDP-alpha-D-xylose + Protein serine in the intracellular. MNXR59967_i (EC 2.4.2.26), encoded by XYLT2 or XYLT1.
- UDP + MNXM97345 <=> MNXM13392 + UDP-alpha-D-glucuronate(3-) in the intracellular. MNXR61388_i (EC 2.4.1.225), encoded by EXT2 or EXT1.
- UDP-N-acetyl-alpha-D-glucosamine(2-) + MNXM9333 <=> MNXM13392 + UDP in the intracellular. MNXR59977_i (EC 2.4.1.224), encoded by EXTL3 or EXTL1.
- UDP + MNXM97623 <=> UDP-N-acetyl-alpha-D-glucosamine(2-) + MNXM97345 in the intracellular. MNXR61389_i (EC 2.4.1.224), encoded by EXT2 or EXT1.

Subsystem: Glycosaminoglycan biosynthesis - heparan sulfate / heparin